Ligand: Osm
Organism: Rattus norvegicus
Protein name: Oncostatin-M

Receptors in cell-cell communication lists:
- Il6st (Interleukin-6 receptor subunit beta): listed by ConnectomeDB2025; inferred from the human pair; PMID 10854424, 10997905, 16051226, 8999038
- Lifr (Leukemia inhibitory factor receptor): listed by ConnectomeDB2025; inferred from the human pair; PMID 10854424, 10997905, 1536831, 1542794, 16051226
- Osmr (Oncostatin-M-specific receptor subunit beta): listed by ConnectomeDB2025; inferred from the human pair; PMID 10997905, 8999038